Lipids in Microbacterium mangrovi MUSC 115
Subsystem of EMBL GEMs Microbacterium mangrovi MUSC 115, a genome-scale metabolic model of Microbacterium mangrovi MUSC 115. It holds 6 reactions and 6 genes.
The model file names no subsystems; reactions are grouped by the subsystem or pathway that their identifiers have in BiGG, VMH, KEGG or MetaCyc, so a group may be only a fragment of its pathway.

reaction | equation | compartment | EC | gene rule | PMID
ACACT5r_1: Acetyl CoA C acyltransferase  decanoyl CoA | Acetyl-CoA + Decanoyl CoA ⇌ 3-Oxododecanoyl-CoA + Coenzyme A | cytosol | 2.3.1.16 | WP_039397701.1 | -
ACACT6r_1: Acetyl CoA C acyltransferase  dodecanoyl CoA | Acetyl-CoA + Dodecanoyl CoA n C120CoA ⇌ 3-Oxotetradecanoyl-CoA + Coenzyme A | cytosol | - | WP_039397701.1 | -
ACOAD20: Acyl CoA dehydrogenase  2 methylbutnoyl CoA | O2 + 2 2-Methylbutanoyl-CoA → 2 H2O + 2 Trans-2-Methylbut-2-enoyl-CoA | cytosol | 1.3.99.2 | WP_039397186.1 or WP_039403404.1 | -
ACOAD4_1: Acyl CoA dehydrogenase  decanoyl CoA | Nicotinamide adenine dinucleotide + Decanoyl CoA ⇌ Trans-Dec-2-enoyl-CoA + H+ + Nicotinamide adenine dinucleotide - reduced | cytosol | 1.1.1, 1.3.99.3 | WP_039403312.1 | -
ACOAD5_1: Acyl CoA dehydrogenase  dodecanoyl CoA | Nicotinamide adenine dinucleotide + Dodecanoyl CoA n C120CoA ⇌ H+ + Nicotinamide adenine dinucleotide - reduced + Trans Dodec 2 enoyl CoA | cytosol | - | WP_039403312.1 | -
KAS2: B-ketoacyl synthetase (n-C14:0) | Acetyl-CoA + 17 H+ + 6 Malonyl-CoA + 12 Nicotinamide adenine dinucleotide phosphate - reduced → 6 CO2 + 7 Coenzyme A + 5 H2O + 12 Nicotinamide adenine dinucleotide phosphate + Tetradecanoate (n-C14:0) | cytosol | 2.3.1.41 | WP_039399210.1 and WP_039401124.1 | -